Glycerolipid metabolism - Treponema parvum
KEGG pathway tpav00561
Organism: Treponema parvum (Prokaryotes > Bacteria > Spirochaetota > Treponema)
Genes are placed on KEGG's reference pathway by orthology. The organism may not use every step.
Class: Metabolism > Lipid metabolism

[Reactions]
* 1-Acyl-sn-glycerol 3-phosphate => Phosphatidate. Phosphatidate + CoA <=> 1-Acyl-sn-glycerol 3-phosphate + Acyl-CoA (R02241, EC 2.3.1.51). Catalysed by 1-acyl-sn-glycerol-3-phosphate acyltransferase: HRQ91_03915.
* Glycerol => sn-Glycerol 3-phosphate. ATP + Glycerol <=> ADP + sn-Glycerol 3-phosphate (R00847, EC 2.7.1.30). Catalysed by glycerol kinase: glpK (HRQ91_06920).
* 1,2-Diacyl-sn-glycerol => Phosphatidate. ATP + 1,2-Diacyl-sn-glycerol <=> ADP + Phosphatidate (R02240, EC 2.7.1.107). Catalysed by diacylglycerol kinase (ATP): HRQ91_09195.
* 1,2-Diacyl-sn-glycerol => 1,2-Diacyl-3-alpha-D-glucosyl-sn-glycerol. UDP-glucose + 1,2-Diacyl-sn-glycerol <=> UDP + 1,2-Diacyl-3-alpha-D-glucosyl-sn-glycerol (R10850, EC 2.4.1.337). Catalysed by 1,2-diacylglycerol 3-alpha-glucosyltransferase: HRQ91_06550.
* D-Glycerate => 2-Phospho-D-glycerate. D-Glycerate + ATP <=> 2-Phospho-D-glycerate + ADP (R08572, EC 2.7.1.165). Catalysed by glycerate 2-kinase: HRQ91_03085.
